Pathway: Phosphotransferase system (PTS) - Bartonella ancashensis
KEGG pathway banc02060
Organism: Bartonella ancashensis (Prokaryotes > Bacteria > Alphaproteobacteria > Bartonella)
Projected from a reference pathway through KEGG orthologs, so not all of it need apply to this organism.
Class: Environmental Information Processing > Membrane transport

Interactions and regulation (reference wiring, genes placed by orthology):
- Nitrogen is linked to PU02_0468 [ptsN] (relation type not given).

Genes:
- PU02_0003: Phosphoenolpyruvate-protein phosphotransferase of PTS system [K23993; EC 2.7.3.9, 2.7.1.202]
- PU02_0468: PTS system nitrogen-specific IIA component, PtsN [K02806; EC 2.7.1.-]
